# Cytoskeleton

Organism: Cyanidioschyzon merolae
Source: MapMan bin assignment (Mercator4 X4, Ensembl Plants 39)

Cytoskeleton > microtubular network (7):
- CYME_CMC157C (kinesin-related protein, BimC subfamily)
- CYME_CMN263C (beta-tubulin)
- CYME_CMO070C (kinesin-related protein)
- CYME_CMQ429C (centromere protein E, CENP-E protein)
- CYME_CMR497C (kinesin-related protein)
- CYME_CMT097C (kinesin-related protein, C-terminal motor subfamily)
- CYME_CMT504C (alpha-tubulin)

Cytoskeleton > microfilament network (5):
- CYME_CMM237C (actin)
- CYME_CMN147C (actin depolymerizing factor)
- CYME_CMM165C (similar to adenylyl cyclase-associated protein CAP2)
- CYME_CMP220C (similar to actin-binding protein, profilin.)
- CYME_CMS412C (actin-like protein)

Cytoskeleton > actin and tubulin folding (17):
CMS270C CYME_CMA036C CYME_CMB044C CYME_CMB083C CYME_CME197C CYME_CMF046C CYME_CMF141C CYME_CMG005C CYME_CMK106C CYME_CML237C CYME_CML276C CYME_CMM163C CYME_CMO116C CYME_CMT207C CYME_CMT318C CYME_CMT322C CYME_CMT558C

Identifier: 20
Child terms with annotated genes: Cytoskeleton > microtubular network (7); Cytoskeleton > microfilament network (5); Cytoskeleton > actin and tubulin folding (17)
